One subsystem of Path2Models BMID000000140447, a genome-scale metabolic model of Photorhabdus asymbiotica subsp. asymbiotica (strain ATCC 43949 / 3105-77): 2 reactions and 6 genes.
The model assigns no subsystems; reactions are grouped by the KEGG pathway of their KEGG reaction, so a group may be only a fragment of its pathway. Arrows are two-way because the pipeline did not curate directions.

1. D-alanine:D-alanine ligase (ADP-forming), EC 6.3.2.4
   H(+) + D-alanyl-D-alanine + ADP + phosphate <=> 2 D-alanine zwitterion + ATP  (intracellular)
   Genes: PAU_01115 or MetaCyc_GJQ0_1160_MONOMER

2. alanine racemase, EC 5.1.1.1
   D-alanine zwitterion <=> L-alanine zwitterion  (intracellular)
   Genes: PAU_01971 or PAU_03912 or MetaCyc_GJQ0_2042_MONOMER or MetaCyc_GJQ0_4038_MONOMER

Genes: PAU_01115, MetaCyc_GJQ0_1160_MONOMER, PAU_01971, PAU_03912, MetaCyc_GJQ0_2042_MONOMER, MetaCyc_GJQ0_4038_MONOMER

Subsystem: D-Alanine metabolism